Glyoxylate and dicarboxylate metabolism in unclassified Oscillospiraceae (metagenomic species pangenome msp_1105)
Subsystem of Gut microbiome atlas model msp_1105, a genome-scale metabolic model of unclassified Oscillospiraceae (metagenomic species pangenome msp_1105). It holds 5 reactions.
The model file names no subsystems; reactions are grouped by the subsystem or pathway that their identifiers have in BiGG, VMH, KEGG or MetaCyc, so a group may be only a fragment of its pathway.

1. Formate:NAD+ oxidoreductase (rxn00371), EC 1.2.1.2
   NAD + Formate → NADH + CO2  (cytosol)

2. glycine synthase (rxn00908), EC 2.1.2.10
   NAD + Glycine + Tetrahydrofolate ⇌ NADH + CO2 + NH3 + 5-10-Methylenetetrahydrofolate  (cytosol)

3. glycolaldehyde:NAD+ oxidoreductase (rxn00979), EC 1.2.1.21
   H2O + NAD + Glycolaldehyde → NADH + 2 H+ + Glycolate  (cytosol)

4. (S)-2-Hydroxy-acid:oxygen 2-oxidoreductase (rxn00333), EC 1.1.3.15
   O2 + Glycolate → H2O2 + Glyoxalate  (cytosol)

5. 2-Phosphoglycolate phosphohydrolase (rxn00980), EC 3.1.3.18
   H2O + 2-Phosphoglycolate → Phosphate + H+ + Glycolate  (cytosol)